Fatty acid degradation - Tautonia plasticadhaerens
KEGG pathway tpla00071
Organism: Tautonia plasticadhaerens (Prokaryotes > Bacteria > Planctomycetota > Tautonia)
Projected from a reference pathway through KEGG orthologs, so not all of it need apply to this organism.
Class: Metabolism > Lipid metabolism

beta-Oxidation (module M00087, partly present):
1) Palmitoyl-CoA => trans-Hexadec-2-enoyl-CoA. Reaction R01279. No gene is listed for this step.
2) trans-Hexadec-2-enoyl-CoA <=> (S)-3-Hydroxyhexadecanoyl-CoA. (S)-3-Hydroxyhexadecanoyl-CoA <=> trans-Hexadec-2-enoyl-CoA + H2O (R04738, EC 4.2.1.17). Catalysed by 3-hydroxyacyl-CoA dehydrogenase / enoyl-CoA hydratase / 3-hydroxybutyryl-CoA epimerase / enoyl-CoA isomerase: fadB (ElP_32810).
3) (S)-3-Hydroxyhexadecanoyl-CoA <=> 3-Oxopalmitoyl-CoA. (S)-3-Hydroxyhexadecanoyl-CoA + NAD+ <=> 3-Oxopalmitoyl-CoA + NADH + H+ (R04737, EC 1.1.1.35). Catalysed by 3-hydroxyacyl-CoA dehydrogenase / enoyl-CoA hydratase / 3-hydroxybutyryl-CoA epimerase / enoyl-CoA isomerase: fadB.
4) 3-Oxopalmitoyl-CoA <=> Tetradecanoyl-CoA + Acetyl-CoA. Tetradecanoyl-CoA + Acetyl-CoA <=> CoA + 3-Oxopalmitoyl-CoA (R03991, EC 2.3.1.16). Catalysed by acetyl-CoA acyltransferase: fadA (ElP_32800).
5) Tetradecanoyl-CoA => trans-Tetradec-2-enoyl-CoA. Reaction R03990. No gene is listed for this step.
6) trans-Tetradec-2-enoyl-CoA <=> (S)-3-Hydroxytetradecanoyl-CoA. (S)-3-Hydroxytetradecanoyl-CoA <=> trans-Tetradec-2-enoyl-CoA + H2O (R04740, EC 4.2.1.17). Catalysed by 3-hydroxyacyl-CoA dehydrogenase / enoyl-CoA hydratase / 3-hydroxybutyryl-CoA epimerase / enoyl-CoA isomerase: fadB.
7) (S)-3-Hydroxytetradecanoyl-CoA <=> 3-Oxotetradecanoyl-CoA. (S)-3-Hydroxytetradecanoyl-CoA + NAD+ <=> 3-Oxotetradecanoyl-CoA + NADH (R04739, EC 1.1.1.35). Catalysed by 3-hydroxyacyl-CoA dehydrogenase / enoyl-CoA hydratase / 3-hydroxybutyryl-CoA epimerase / enoyl-CoA isomerase: fadB.
8) 3-Oxotetradecanoyl-CoA <=> Lauroyl-CoA + Acetyl-CoA. Lauroyl-CoA + Acetyl-CoA <=> CoA + 3-Oxotetradecanoyl-CoA (R03858, EC 2.3.1.16). Catalysed by acetyl-CoA acyltransferase: fadA.
9) Lauroyl-CoA => 2-trans-Dodecenoyl-CoA. Reaction R03857. No gene is listed for this step.
10) 2-trans-Dodecenoyl-CoA <=> (S)-3-Hydroxydodecanoyl-CoA. (S)-3-Hydroxydodecanoyl-CoA <=> 2-trans-Dodecenoyl-CoA + H2O (R04170, EC 4.2.1.17). Catalysed by 3-hydroxyacyl-CoA dehydrogenase / enoyl-CoA hydratase / 3-hydroxybutyryl-CoA epimerase / enoyl-CoA isomerase: fadB.
11) (S)-3-Hydroxydodecanoyl-CoA <=> 3-Oxododecanoyl-CoA. (S)-3-Hydroxydodecanoyl-CoA + NAD+ <=> 3-Oxododecanoyl-CoA + NADH + H+ (R04741, EC 1.1.1.35). Catalysed by 3-hydroxyacyl-CoA dehydrogenase / enoyl-CoA hydratase / 3-hydroxybutyryl-CoA epimerase / enoyl-CoA isomerase: fadB.
12) 3-Oxododecanoyl-CoA <=> Decanoyl-CoA + Acetyl-CoA. Decanoyl-CoA + Acetyl-CoA <=> CoA + 3-Oxododecanoyl-CoA (R04742, EC 2.3.1.16). Catalysed by acetyl-CoA acyltransferase: fadA.
13) Decanoyl-CoA => trans-Dec-2-enoyl-CoA. Reaction R04754. No gene is listed for this step.
14) trans-Dec-2-enoyl-CoA <=> (S)-Hydroxydecanoyl-CoA. (S)-Hydroxydecanoyl-CoA <=> trans-Dec-2-enoyl-CoA + H2O (R04744, EC 4.2.1.17). Catalysed by 3-hydroxyacyl-CoA dehydrogenase / enoyl-CoA hydratase / 3-hydroxybutyryl-CoA epimerase / enoyl-CoA isomerase: fadB.
15) (S)-Hydroxydecanoyl-CoA <=> 3-Oxodecanoyl-CoA. Reaction R04743. No gene is listed for this step.
16) 3-Oxodecanoyl-CoA <=> Octanoyl-CoA + Acetyl-CoA. Octanoyl-CoA + Acetyl-CoA <=> CoA + 3-Oxodecanoyl-CoA (R03778, EC 2.3.1.16). Catalysed by acetyl-CoA acyltransferase: fadA.
17) Octanoyl-CoA => trans-Oct-2-enoyl-CoA. Reaction R03777. No gene is listed for this step.
18) trans-Oct-2-enoyl-CoA <=> (S)-3-Hydroxyoctanoyl-CoA. (S)-3-Hydroxyoctanoyl-CoA <=> trans-Oct-2-enoyl-CoA + H2O (R04746, EC 4.2.1.17). Catalysed by 3-hydroxyacyl-CoA dehydrogenase / enoyl-CoA hydratase / 3-hydroxybutyryl-CoA epimerase / enoyl-CoA isomerase: fadB.
19) (S)-3-Hydroxyoctanoyl-CoA <=> 3-Oxooctanoyl-CoA. (S)-3-Hydroxyoctanoyl-CoA + NAD+ <=> 3-Oxooctanoyl-CoA + NADH + H+ (R04745, EC 1.1.1.35). Catalysed by 3-hydroxyacyl-CoA dehydrogenase / enoyl-CoA hydratase / 3-hydroxybutyryl-CoA epimerase / enoyl-CoA isomerase: fadB.
20) 3-Oxooctanoyl-CoA <=> Hexanoyl-CoA + Acetyl-CoA. Hexanoyl-CoA + Acetyl-CoA <=> CoA + 3-Oxooctanoyl-CoA (R04747, EC 2.3.1.16). Catalysed by acetyl-CoA acyltransferase: fadA.
21) Hexanoyl-CoA => trans-Hex-2-enoyl-CoA. Reaction R04751. No gene is listed for this step.
22) trans-Hex-2-enoyl-CoA <=> (S)-Hydroxyhexanoyl-CoA. (S)-Hydroxyhexanoyl-CoA <=> trans-Hex-2-enoyl-CoA + H2O (R04749, EC 4.2.1.17). Catalysed by 3-hydroxyacyl-CoA dehydrogenase / enoyl-CoA hydratase / 3-hydroxybutyryl-CoA epimerase / enoyl-CoA isomerase: fadB.
23) (S)-Hydroxyhexanoyl-CoA <=> 3-Oxohexanoyl-CoA. (S)-Hydroxyhexanoyl-CoA + NAD+ <=> 3-Oxohexanoyl-CoA + NADH + H+ (R04748, EC 1.1.1.35). Catalysed by 3-hydroxyacyl-CoA dehydrogenase / enoyl-CoA hydratase / 3-hydroxybutyryl-CoA epimerase / enoyl-CoA isomerase: fadB.
24) 3-Oxohexanoyl-CoA <=> Butanoyl-CoA + Acetyl-CoA. Acetyl-CoA + Butanoyl-CoA <=> CoA + 3-Oxohexanoyl-CoA (R01177, EC 2.3.1.16, 2.3.1.9). Catalysed by acetyl-CoA C-acetyltransferase: ElP_73180; acetyl-CoA acyltransferase: fadA.
25) Butanoyl-CoA => Crotonoyl-CoA. Reaction R01175. No gene is listed for this step.
26) Crotonoyl-CoA <=> (S)-3-Hydroxybutanoyl-CoA. (S)-3-Hydroxybutanoyl-CoA <=> Crotonoyl-CoA + H2O (R03026, EC 4.2.1.17). Catalysed by 3-hydroxyacyl-CoA dehydrogenase / enoyl-CoA hydratase / 3-hydroxybutyryl-CoA epimerase / enoyl-CoA isomerase: fadB.
27) (S)-3-Hydroxybutanoyl-CoA <=> Acetoacetyl-CoA. (S)-3-Hydroxybutanoyl-CoA + NAD+ <=> Acetoacetyl-CoA + NADH + H+ (R01975, EC 1.1.1.35). Catalysed by 3-hydroxyacyl-CoA dehydrogenase / enoyl-CoA hydratase / 3-hydroxybutyryl-CoA epimerase / enoyl-CoA isomerase: fadB.
28) Acetoacetyl-CoA <=> Acetyl-CoA. 2 Acetyl-CoA <=> CoA + Acetoacetyl-CoA (R00238, EC 2.3.1.16, 2.3.1.9). Catalysed by acetyl-CoA C-acetyltransferase: ElP_73180; acetyl-CoA acyltransferase: fadA.

Further reactions:
- (S)-3-Hydroxybutanoyl-CoA <=> (R)-3-Hydroxybutanoyl-CoA (R03276, EC 5.1.2.3). Catalysed by 3-hydroxyacyl-CoA dehydrogenase / enoyl-CoA hydratase / 3-hydroxybutyryl-CoA epimerase / enoyl-CoA isomerase: fadB.
- Acyl-carrier protein + Long-chain fatty acid <=> Long-chain acyl-[acyl-carrier protein]. ATP + Long-chain fatty acid + Acyl-carrier protein <=> AMP + Diphosphate + Long-chain acyl-[acyl-carrier protein] (R01406, EC 6.2.1.20). Catalysed by acyl-[acyl-carrier-protein]-phospholipid O-acyltransferase / long-chain-fatty-acid--[acyl-carrier-protein] ligase: aas (ElP_52990).
- cis,cis-3,6-Dodecadienoyl-CoA <=> trans,cis-Lauro-2,6-dienoyl-CoA (R04756, EC 5.3.3.8). Catalysed by 3-hydroxyacyl-CoA dehydrogenase / enoyl-CoA hydratase / 3-hydroxybutyryl-CoA epimerase / enoyl-CoA isomerase: fadB.
- Aldehyde <=> Fatty acid. Aldehyde + NAD+ + H2O <=> Fatty acid + NADH + H+ (R00631, EC 1.2.1.3). Catalysed by aldehyde dehydrogenase (NAD+): betB (ElP_21100).
